A KEGG organism pathway
Organism: Hippoglossus stenolepis (Pacific halibut) (Eukaryotes > Animals > Fishes > other Teleostei)
The steps and any description are KEGG's general ones. This genome's genes are matched to them by orthology.

## Reaction sequence 1
1. Acetyl-[acyl-carrier protein] + Malonyl-[acyl-carrier protein] => Acetoacetyl-[acp]. Acetyl-[acyl-carrier protein] + Malonyl-[acyl-carrier protein] <=> Acetoacetyl-[acp] + CO2 + Acyl-carrier protein (R04355, EC 2.3.1.179, 2.3.1.85). Catalysed by fatty acid synthase, animal type: fasn (118100276); 3-oxoacyl-[acyl-carrier-protein] synthase II: oxsm (118124556).
2. Acetoacetyl-[acp] <=> (3R)-3-Hydroxybutanoyl-[acyl-carrier protein]. (3R)-3-Hydroxybutanoyl-[acyl-carrier protein] + NADP+ <=> Acetoacetyl-[acp] + NADPH + H+ (R04533, EC 2.3.1.85, 1.1.1.-). Catalysed by fatty acid synthase, animal type: fasn; carbonyl reductase 4 / 3-oxoacyl-[acyl-carrier protein] reductase beta subunit: cbr4 (118121050).
3. (3R)-3-Hydroxybutanoyl-[acyl-carrier protein] <=> But-2-enoyl-[acyl-carrier protein]. (3R)-3-Hydroxybutanoyl-[acyl-carrier protein] <=> But-2-enoyl-[acyl-carrier protein] + H2O (R04428, EC 2.3.1.85, 4.2.1.-). Catalysed by fatty acid synthase, animal type: fasn; 3-hydroxyacyl-thioester dehydratase, animal type: 118104569.
4. But-2-enoyl-[acyl-carrier protein] <=> Butyryl-[acp]. Butyryl-[acp] + NADP+ <=> But-2-enoyl-[acyl-carrier protein] + NADPH + H+ (R04430, EC 2.3.1.85, 1.3.1.-). Catalysed by fatty acid synthase, animal type: fasn; mitochondrial enoyl-[acyl-carrier protein] reductase / trans-2-enoyl-CoA reductase: mecr (118114100).
5. Butyryl-[acp] + Malonyl-[acyl-carrier protein] => 3-Oxohexanoyl-[acp]. Butyryl-[acp] + Malonyl-[acyl-carrier protein] <=> 3-Oxohexanoyl-[acp] + CO2 + Acyl-carrier protein (R04952, EC 2.3.1.179, 2.3.1.85). Catalysed by fatty acid synthase, animal type: fasn; 3-oxoacyl-[acyl-carrier-protein] synthase II: oxsm.
6. 3-Oxohexanoyl-[acp] <=> (3R)-3-Hydroxyhexanoyl-[acyl-carrier protein]. (3R)-3-Hydroxyhexanoyl-[acyl-carrier protein] + NADP+ <=> 3-Oxohexanoyl-[acp] + NADPH + H+ (R04953, EC 2.3.1.85, 1.1.1.-). Catalysed by fatty acid synthase, animal type: fasn; carbonyl reductase 4 / 3-oxoacyl-[acyl-carrier protein] reductase beta subunit: cbr4.
7. (3R)-3-Hydroxyhexanoyl-[acyl-carrier protein] <=> trans-Hex-2-enoyl-[acp]. (3R)-3-Hydroxyhexanoyl-[acyl-carrier protein] <=> trans-Hex-2-enoyl-[acp] + H2O (R04954, EC 2.3.1.85, 4.2.1.-). Catalysed by fatty acid synthase, animal type: fasn; 3-hydroxyacyl-thioester dehydratase, animal type: 118104569.
8. trans-Hex-2-enoyl-[acp] <=> Hexanoyl-[acp]. Hexanoyl-[acp] + NADP+ <=> trans-Hex-2-enoyl-[acp] + NADPH + H+ (R04956, EC 2.3.1.85, 1.3.1.-). Catalysed by fatty acid synthase, animal type: fasn; mitochondrial enoyl-[acyl-carrier protein] reductase / trans-2-enoyl-CoA reductase: mecr.
9. Hexanoyl-[acp] + Malonyl-[acyl-carrier protein] => 3-Oxooctanoyl-[acp]. Hexanoyl-[acp] + Malonyl-[acyl-carrier protein] <=> 3-Oxooctanoyl-[acp] + CO2 + Acyl-carrier protein (R04957, EC 2.3.1.179, 2.3.1.85). Catalysed by fatty acid synthase, animal type: fasn; 3-oxoacyl-[acyl-carrier-protein] synthase II: oxsm.
10. 3-Oxooctanoyl-[acp] <=> (3R)-3-Hydroxyoctanoyl-[acyl-carrier protein]. (3R)-3-Hydroxyoctanoyl-[acyl-carrier protein] + NADP+ <=> 3-Oxooctanoyl-[acp] + NADPH + H+ (R04536, EC 2.3.1.85, 1.1.1.-). Catalysed by fatty acid synthase, animal type: fasn; carbonyl reductase 4 / 3-oxoacyl-[acyl-carrier protein] reductase beta subunit: cbr4.
11. (3R)-3-Hydroxyoctanoyl-[acyl-carrier protein] <=> trans-Oct-2-enoyl-[acp]. (3R)-3-Hydroxyoctanoyl-[acyl-carrier protein] <=> trans-Oct-2-enoyl-[acp] + H2O (R04537, EC 2.3.1.85, 4.2.1.-). Catalysed by fatty acid synthase, animal type: fasn; 3-hydroxyacyl-thioester dehydratase, animal type: 118104569.
12. trans-Oct-2-enoyl-[acp] <=> Octanoyl-[acp]. Octanoyl-[acp] + NADP+ <=> trans-Oct-2-enoyl-[acp] + NADPH + H+ (R04959, EC 2.3.1.85, 1.3.1.-). Catalysed by fatty acid synthase, animal type: fasn; mitochondrial enoyl-[acyl-carrier protein] reductase / trans-2-enoyl-CoA reductase: mecr.
13. Octanoyl-[acp] + Malonyl-[acyl-carrier protein] => 3-Oxodecanoyl-[acp]. Octanoyl-[acp] + Malonyl-[acyl-carrier protein] <=> 3-Oxodecanoyl-[acp] + CO2 + Acyl-carrier protein (R04960, EC 2.3.1.179, 2.3.1.85). Catalysed by fatty acid synthase, animal type: fasn; 3-oxoacyl-[acyl-carrier-protein] synthase II: oxsm.
14. 3-Oxodecanoyl-[acp] <=> (3R)-3-Hydroxydecanoyl-[acyl-carrier protein]. (3R)-3-Hydroxydecanoyl-[acyl-carrier protein] + NADP+ <=> 3-Oxodecanoyl-[acp] + NADPH (R04534, EC 2.3.1.85, 1.1.1.-). Catalysed by fatty acid synthase, animal type: fasn; carbonyl reductase 4 / 3-oxoacyl-[acyl-carrier protein] reductase beta subunit: cbr4.
15. (3R)-3-Hydroxydecanoyl-[acyl-carrier protein] <=> trans-Dec-2-enoyl-[acp]. (3R)-3-Hydroxydecanoyl-[acyl-carrier protein] <=> trans-Dec-2-enoyl-[acp] + H2O (R04535, EC 2.3.1.85, 4.2.1.-). Catalysed by fatty acid synthase, animal type: fasn; 3-hydroxyacyl-thioester dehydratase, animal type: 118104569.
16. trans-Dec-2-enoyl-[acp] <=> Decanoyl-[acp]. Decanoyl-[acp] + NADP+ <=> trans-Dec-2-enoyl-[acp] + NADPH + H+ (R04962, EC 2.3.1.85, 1.3.1.-). Catalysed by fatty acid synthase, animal type: fasn; mitochondrial enoyl-[acyl-carrier protein] reductase / trans-2-enoyl-CoA reductase: mecr.
17. Decanoyl-[acp] + Malonyl-[acyl-carrier protein] => 3-Oxododecanoyl-[acp]. Decanoyl-[acp] + Malonyl-[acyl-carrier protein] <=> 3-Oxododecanoyl-[acp] + CO2 + Acyl-carrier protein (R04963, EC 2.3.1.179, 2.3.1.85). Catalysed by fatty acid synthase, animal type: fasn; 3-oxoacyl-[acyl-carrier-protein] synthase II: oxsm.
18. 3-Oxododecanoyl-[acp] <=> (3R)-3-Hydroxydodecanoyl-[acyl-carrier protein]. (3R)-3-Hydroxydodecanoyl-[acyl-carrier protein] + NADP+ <=> 3-Oxododecanoyl-[acp] + NADPH + H+ (R04964, EC 2.3.1.85, 1.1.1.-). Catalysed by fatty acid synthase, animal type: fasn; carbonyl reductase 4 / 3-oxoacyl-[acyl-carrier protein] reductase beta subunit: cbr4.
19. (3R)-3-Hydroxydodecanoyl-[acyl-carrier protein] <=> trans-Dodec-2-enoyl-[acp]. (3R)-3-Hydroxydodecanoyl-[acyl-carrier protein] <=> trans-Dodec-2-enoyl-[acp] + H2O (R04965, EC 2.3.1.85, 4.2.1.-). Catalysed by fatty acid synthase, animal type: fasn; 3-hydroxyacyl-thioester dehydratase, animal type: 118104569.
20. trans-Dodec-2-enoyl-[acp] <=> Dodecanoyl-[acyl-carrier protein]. Dodecanoyl-[acyl-carrier protein] + NADP+ <=> trans-Dodec-2-enoyl-[acp] + NADPH + H+ (R04725, EC 2.3.1.85, 1.3.1.-). Catalysed by fatty acid synthase, animal type: fasn; mitochondrial enoyl-[acyl-carrier protein] reductase / trans-2-enoyl-CoA reductase: mecr.
21. Dodecanoyl-[acyl-carrier protein] + Malonyl-[acyl-carrier protein] => 3-Oxotetradecanoyl-[acp]. Dodecanoyl-[acyl-carrier protein] + Malonyl-[acyl-carrier protein] <=> 3-Oxotetradecanoyl-[acp] + CO2 + Acyl-carrier protein (R04726, EC 2.3.1.179, 2.3.1.85). Catalysed by fatty acid synthase, animal type: fasn; 3-oxoacyl-[acyl-carrier-protein] synthase II: oxsm.
22. 3-Oxotetradecanoyl-[acp] <=> (3R)-3-Hydroxytetradecanoyl-[acyl-carrier protein]. (3R)-3-Hydroxytetradecanoyl-[acyl-carrier protein] + NADP+ <=> 3-Oxotetradecanoyl-[acp] + NADPH + H+ (R04566, EC 2.3.1.85, 1.1.1.-). Catalysed by fatty acid synthase, animal type: fasn; carbonyl reductase 4 / 3-oxoacyl-[acyl-carrier protein] reductase beta subunit: cbr4.
23. (3R)-3-Hydroxytetradecanoyl-[acyl-carrier protein] <=> trans-Tetradec-2-enoyl-[acp]. (3R)-3-Hydroxytetradecanoyl-[acyl-carrier protein] <=> trans-Tetradec-2-enoyl-[acp] + H2O (R04568, EC 2.3.1.85, 4.2.1.-). Catalysed by fatty acid synthase, animal type: fasn; 3-hydroxyacyl-thioester dehydratase, animal type: 118104569.
24. trans-Tetradec-2-enoyl-[acp] <=> Tetradecanoyl-[acp]. Tetradecanoyl-[acp] + NADP+ <=> trans-Tetradec-2-enoyl-[acp] + NADPH + H+ (R04967, EC 2.3.1.85, 1.3.1.-). Catalysed by fatty acid synthase, animal type: fasn; mitochondrial enoyl-[acyl-carrier protein] reductase / trans-2-enoyl-CoA reductase: mecr.
25. Tetradecanoyl-[acp] + Malonyl-[acyl-carrier protein] => 3-Oxohexadecanoyl-[acp]. Tetradecanoyl-[acp] + Malonyl-[acyl-carrier protein] <=> 3-Oxohexadecanoyl-[acp] + CO2 + Acyl-carrier protein (R04968, EC 2.3.1.179, 2.3.1.85). Catalysed by fatty acid synthase, animal type: fasn; 3-oxoacyl-[acyl-carrier-protein] synthase II: oxsm.
26. 3-Oxohexadecanoyl-[acp] <=> (3R)-3-Hydroxypalmitoyl-[acyl-carrier protein]. (3R)-3-Hydroxypalmitoyl-[acyl-carrier protein] + NADP+ <=> 3-Oxohexadecanoyl-[acp] + NADPH + H+ (R04543, EC 2.3.1.85, 1.1.1.-). Catalysed by fatty acid synthase, animal type: fasn; carbonyl reductase 4 / 3-oxoacyl-[acyl-carrier protein] reductase beta subunit: cbr4.
27. (3R)-3-Hydroxypalmitoyl-[acyl-carrier protein] <=> trans-Hexadec-2-enoyl-[acp]. (3R)-3-Hydroxypalmitoyl-[acyl-carrier protein] <=> trans-Hexadec-2-enoyl-[acp] + H2O (R04544, EC 2.3.1.85, 4.2.1.-). Catalysed by fatty acid synthase, animal type: fasn; 3-hydroxyacyl-thioester dehydratase, animal type: 118104569.
28. trans-Hexadec-2-enoyl-[acp] <=> Hexadecanoyl-[acp]. Hexadecanoyl-[acp] + NADP+ <=> trans-Hexadec-2-enoyl-[acp] + NADPH + H+ (R04970, EC 2.3.1.85, 1.3.1.-). Catalysed by fatty acid synthase, animal type: fasn; mitochondrial enoyl-[acyl-carrier protein] reductase / trans-2-enoyl-CoA reductase: mecr.

## Reaction sequence 2
1. Acetyl-CoA <=> Malonyl-CoA. ATP + Acetyl-CoA + HCO3- <=> ADP + Orthophosphate + Malonyl-CoA (R00742, EC 6.4.1.2). Catalysed by acetyl-CoA carboxylase / biotin carboxylase 2: acacb (118114652); acetyl-CoA carboxylase / biotin carboxylase 1: acaca (118122026).
2. Malonyl-CoA => Malonyl-[acyl-carrier protein]. Malonyl-CoA + Acyl-carrier protein <=> CoA + Malonyl-[acyl-carrier protein] (R01626, EC 2.3.1.39, 2.3.1.85). Catalysed by [acyl-carrier-protein] S-malonyltransferase: mcat (118101922); fatty acid synthase, animal type: fasn.
3. From the substrate of step 1: Acetyl-CoA => Acetyl-[acyl-carrier protein]. Acetyl-CoA + Acyl-carrier protein <=> CoA + Acetyl-[acyl-carrier protein] (R01624, EC 2.3.1.85). Catalysed by fatty acid synthase, animal type: fasn.
4. Acetyl-[acyl-carrier protein] + Malonyl-[acyl-carrier protein] => Acetoacetyl-[acp]. Reaction R04355 (fasn, oxsm), as in step 1 of reaction sequence 1.

## Further reactions
- Hexadecanoic acid => Palmitoyl-CoA. ATP + Hexadecanoic acid + CoA <=> AMP + Palmitoyl-CoA + Diphosphate (R01280, EC 6.2.1.3). Catalysed by long-chain-fatty-acid---CoA ligase: acsl3a (118106336), acsl6 (118121787), acsl1a (118099862), acsl5 (118100613), acsl3b (118117961), 118111910, acsl4a (118112288), acsl2 (118115494); long-chain-fatty-acid---CoA ligase: acsbg2 (118121180), 124852365.
- Acyl-[acyl-carrier protein] + Malonyl-[acyl-carrier protein] => 3-Oxoacyl-[acyl-carrier protein]. Acyl-[acyl-carrier protein] + Malonyl-[acyl-carrier protein] <=> 3-Oxoacyl-[acyl-carrier protein] + CO2 + Acyl-carrier protein (R02768, EC 2.3.1.179). Catalysed by 3-oxoacyl-[acyl-carrier-protein] synthase II: oxsm.
- 3-Oxoacyl-[acyl-carrier protein] <=> (3R)-3-Hydroxyacyl-[acyl-carrier protein]. (3R)-3-Hydroxyacyl-[acyl-carrier protein] + NADP+ <=> 3-Oxoacyl-[acyl-carrier protein] + NADPH + H+ (R02767, EC 1.1.1.-). Catalysed by carbonyl reductase 4 / 3-oxoacyl-[acyl-carrier protein] reductase beta subunit: cbr4.
- (3R)-3-Hydroxyacyl-[acyl-carrier protein] <=> trans-2,3-Dehydroacyl-[acyl-carrier protein]. (3R)-3-Hydroxyacyl-[acyl-carrier protein] <=> trans-2,3-Dehydroacyl-[acyl-carrier protein] + H2O (R10208, EC 4.2.1.-). Catalysed by 3-hydroxyacyl-thioester dehydratase, animal type: 118104569.
- trans-2,3-Dehydroacyl-[acyl-carrier protein] <=> Acyl-[acyl-carrier protein]. Acyl-[acyl-carrier protein] + NADP+ <=> trans-2,3-Dehydroacyl-[acyl-carrier protein] + NADPH + H+ (R01404, EC 1.3.1.-). Catalysed by fatty acid synthase, animal type: fasn; mitochondrial enoyl-[acyl-carrier protein] reductase / trans-2-enoyl-CoA reductase: mecr.
- Hexadecanoyl-[acp] + Malonyl-[acyl-carrier protein] => 3-Oxostearoyl-[acp]. Hexadecanoyl-[acp] + Malonyl-[acyl-carrier protein] <=> 3-Oxostearoyl-[acp] + Acyl-carrier protein + CO2 (R07762, EC 2.3.1.179). Catalysed by 3-oxoacyl-[acyl-carrier-protein] synthase II: oxsm.
- Octanoyl-[acp] => Octanoic acid. Octanoyl-[acp] + H2O <=> Acyl-carrier protein + Octanoic acid (R08157, EC 3.1.2.21). Catalysed by medium-chain acyl-[acyl-carrier-protein] hydrolase: olah (118124551).
- Decanoyl-[acp] => Decanoic acid. Decanoyl-[acp] + H2O <=> Acyl-carrier protein + Decanoic acid (R08158, EC 3.1.2.21). Catalysed by medium-chain acyl-[acyl-carrier-protein] hydrolase: olah.
- Dodecanoyl-[acyl-carrier protein] => Dodecanoic acid. Dodecanoyl-[acyl-carrier protein] + H2O <=> Acyl-carrier protein + Dodecanoic acid (R04014, EC 3.1.2.21). Catalysed by medium-chain acyl-[acyl-carrier-protein] hydrolase: olah.
- Tetradecanoyl-[acp] => Tetradecanoic acid. Tetradecanoyl-[acp] + H2O <=> Acyl-carrier protein + Tetradecanoic acid (R08159, EC 3.1.2.14). Catalysed by fatty acid synthase, animal type: fasn.
- Hexadecanoyl-[acp] => Hexadecanoic acid. Hexadecanoyl-[acp] + H2O <=> Acyl-carrier protein + Hexadecanoic acid (R01706, EC 2.3.1.85). Catalysed by fatty acid synthase, animal type: fasn.
- Malonyl-CoA + Acetyl-CoA => Long-chain fatty acid. Acetyl-CoA + n Malonyl-CoA + 2n NADPH + 2n H+ <=> Long-chain fatty acid + n CO2 + 2n NADP+ + (n+1) CoA + n H2O (R05188, EC 2.3.1.85). Catalysed by fatty acid synthase, animal type: fasn.
- Long-chain fatty acid => Long-chain acyl-CoA. ATP + Long-chain fatty acid + CoA <=> AMP + Diphosphate + Long-chain acyl-CoA (R00390, EC 6.2.1.3). Catalysed by long-chain-fatty-acid---CoA ligase: acsl3a, acsl6, acsl1a, acsl5, acsl3b, 118111910, acsl4a, acsl2; long-chain-fatty-acid---CoA ligase: acsbg2, 124852365.
- Malonate => Malonyl-CoA. ATP + Malonate + CoA <=> AMP + Diphosphate + Malonyl-CoA (R12300, EC 6.2.1.76, 6.2.1.-). Catalysed by malonyl-CoA/methylmalonyl-CoA synthetase: acsf3 (118112817).
- Long-chain acyl-[acyl-carrier protein] => Long-chain fatty acid. Long-chain acyl-[acyl-carrier protein] + H2O <=> Acyl-carrier protein + Long-chain fatty acid (R12329, EC 3.1.2.21). Catalysed by medium-chain acyl-[acyl-carrier-protein] hydrolase: olah.

## Other genes on the map
- hsd17b8 (118124653): estradiol 17-beta-dehydrogenase 8 isoform X1 [K13370; EC 1.1.1.62, 1.1.1.239]

## Compounds on the reference map, across all species
Acetyl-CoA; Malonyl-CoA; Palmitoyl-CoA; Acyl-[acyl-carrier protein]; Acyl-carrier protein; Hexadecanoic acid; Malonate; Long-chain fatty acid; 3-Oxoacyl-[acyl-carrier protein]; trans-2,3-Dehydroacyl-[acyl-carrier protein]; (9Z)-Octadecenoic acid; Oleoyl-[acyl-carrier protein]; Malonyl-[acyl-carrier protein]; (3R)-3-Hydroxyacyl-[acyl-carrier protein]; Octadecanoic acid; Decanoic acid; Dodecanoic acid; Long-chain acyl-CoA; Acetyl-[acyl-carrier protein]; Octadecanoyl-[acyl-carrier protein]; cis-Dec-3-enoyl-[acp]; But-2-enoyl-[acyl-carrier protein]; (3R)-3-Hydroxybutanoyl-[acyl-carrier protein]; (3R)-3-Hydroxydecanoyl-[acyl-carrier protein]; (3R)-3-Hydroxyoctanoyl-[acyl-carrier protein]; (3R)-3-Hydroxypalmitoyl-[acyl-carrier protein]; (3R)-3-Hydroxytetradecanoyl-[acyl-carrier protein]; Dodecanoyl-[acyl-carrier protein]; Acetoacetyl-[acp]; Butyryl-[acp]; 3-Oxohexanoyl-[acp]; (3R)-3-Hydroxyhexanoyl-[acyl-carrier protein]; trans-Hex-2-enoyl-[acp]; Hexanoyl-[acp]; 3-Oxooctanoyl-[acp]; trans-Oct-2-enoyl-[acp]; Octanoyl-[acp]; 3-Oxodecanoyl-[acp]; trans-Dec-2-enoyl-[acp]; Decanoyl-[acp]; 3-Oxododecanoyl-[acp]; (3R)-3-Hydroxydodecanoyl-[acyl-carrier protein]; trans-Dodec-2-enoyl-[acp]; 3-Oxotetradecanoyl-[acp]; trans-Tetradec-2-enoyl-[acp]; Tetradecanoyl-[acp]; 3-Oxohexadecanoyl-[acp]; trans-Hexadec-2-enoyl-[acp]; Hexadecanoyl-[acp]; Octanoic acid; Tetradecanoic acid; (9Z)-Hexadecenoic acid; 3-Oxostearoyl-[acp]; (3R)-3-Hydroxyoctadecanoyl-[acyl-carrier protein]; (2E)-Octadecenoyl-[acp]; Hexadecenoyl-[acyl-carrier protein]; Long-chain acyl-[acyl-carrier protein]; n-7 Unsaturated acyl-[acyl-carrier protein]

This pathway is Fatty acid biosynthesis - Hippoglossus stenolepis (Pacific halibut).
KEGG pathway hsp00061
Class: Metabolism > Lipid metabolism

## Modules complete in this genome
- beta-Oxidation, acyl-CoA synthesis (M00086)
- Fatty acid biosynthesis, initiation (M00082)
- Fatty acid biosynthesis, elongation (M00083)
- Fatty acid biosynthesis in mitochondria, animals (M00873)

## Related pathways
- Citrate cycle (TCA cycle); Fatty acid elongation; Fatty acid degradation; beta-Alanine metabolism; Glycerolipid metabolism; Glycerophospholipid metabolism; Pyruvate metabolism; Lipoic acid metabolism
